A KEGG organism pathway
Organism: Streptococcus acidominimus (Prokaryotes > Bacteria > Bacilli > Streptococcus)
Genes are placed on KEGG's reference pathway by orthology. The organism may not use every step.

## Reaction sequence 1 (genes listed for only part of it)
Step 1: L-Aspartate => 4-Phospho-L-aspartate. ATP + L-Aspartate <=> ADP + 4-Phospho-L-aspartate (R00480, EC 2.7.2.4). Catalysed by aspartate kinase: thrA (SAME_02086).
Step 2: 4-Phospho-L-aspartate => L-Aspartate 4-semialdehyde. L-Aspartate 4-semialdehyde + Orthophosphate + NADP+ <=> 4-Phospho-L-aspartate + NADPH + H+ (R02291, EC 1.2.1.11). Catalysed by aspartate-semialdehyde dehydrogenase: asd (SAME_01234).
Step 3: L-Aspartate 4-semialdehyde => (2S,4S)-4-Hydroxy-2,3,4,5-tetrahydrodipicolinate. L-Aspartate 4-semialdehyde + Pyruvate <=> (2S,4S)-4-Hydroxy-2,3,4,5-tetrahydrodipicolinate + H2O (R10147, EC 4.3.3.7). Catalysed by 4-hydroxy-tetrahydrodipicolinate synthase: dapA (SAME_01235).
Step 4: (2S,4S)-4-Hydroxy-2,3,4,5-tetrahydrodipicolinate => 2,3,4,5-Tetrahydrodipicolinate. 2,3,4,5-Tetrahydrodipicolinate + NAD+ + H2O <=> (2S,4S)-4-Hydroxy-2,3,4,5-tetrahydrodipicolinate + NADH + H+ (R04198, EC 1.17.1.8). Catalysed by 4-hydroxy-tetrahydrodipicolinate reductase: dapB (SAME_00902). Alternatively: 2,3,4,5-Tetrahydrodipicolinate + NADP+ + H2O <=> (2S,4S)-4-Hydroxy-2,3,4,5-tetrahydrodipicolinate + NADPH + H+ (R04199, EC 1.17.1.8). Catalysed by 4-hydroxy-tetrahydrodipicolinate reductase: dapB.
Step 5: 2,3,4,5-Tetrahydrodipicolinate => N-Acetyl-L-2-amino-6-oxopimelate. Reaction R04364. No gene is listed for this step.
Step 6: N-Acetyl-L-2-amino-6-oxopimelate => N6-Acetyl-LL-2,6-diaminoheptanedioate. N6-Acetyl-LL-2,6-diaminoheptanedioate + 2-Oxoglutarate <=> N-Acetyl-L-2-amino-6-oxopimelate + L-Glutamate (R04467, EC 2.6.1.-). Catalysed by aminotransferase: patA (SAME_00047).
Step 7: N6-Acetyl-LL-2,6-diaminoheptanedioate <=> LL-2,6-Diaminoheptanedioate. N6-Acetyl-LL-2,6-diaminoheptanedioate + H2O <=> Acetate + LL-2,6-Diaminoheptanedioate (R02733, EC 3.5.1.47). Catalysed by N-acetyldiaminopimelate deacetylase: SAME_02337.
Step 8: LL-2,6-Diaminoheptanedioate <=> meso-2,6-Diaminoheptanedioate. Reaction R02735. No gene is listed for this step.
Step 9: meso-2,6-Diaminoheptanedioate => L-Lysine. meso-2,6-Diaminoheptanedioate <=> L-Lysine + CO2 (R00451, EC 4.1.1.20). Catalysed by diaminopimelate decarboxylase: lysA (SAME_02033).

## Reaction sequence 2 (genes listed for only part of it)
Step 1: L-Aspartate => 4-Phospho-L-aspartate. Reaction R00480 (thrA), as in step 1 of reaction sequence 1.
Step 2: 4-Phospho-L-aspartate => L-Aspartate 4-semialdehyde. Reaction R02291 (asd), as in step 2 of reaction sequence 1.
Step 3: L-Aspartate 4-semialdehyde => (2S,4S)-4-Hydroxy-2,3,4,5-tetrahydrodipicolinate. Reaction R10147 (dapA), as in step 3 of reaction sequence 1.
Step 4: (2S,4S)-4-Hydroxy-2,3,4,5-tetrahydrodipicolinate => 2,3,4,5-Tetrahydrodipicolinate. Reaction R04198 (dapB), as in step 4 of reaction sequence 1. Alternatively: Reaction R04199 (dapB), as in step 4 of reaction sequence 1.
Step 5: 2,3,4,5-Tetrahydrodipicolinate => N-Succinyl-2-L-amino-6-oxoheptanedioate. Succinyl-CoA + 2,3,4,5-Tetrahydrodipicolinate + H2O <=> CoA + N-Succinyl-2-L-amino-6-oxoheptanedioate (R04365, EC 2.3.1.117). Catalysed by 2,3,4,5-tetrahydropyridine-2,6-dicarboxylate N-succinyltransferase: dapD (SAME_02336).
Step 6: N-Succinyl-2-L-amino-6-oxoheptanedioate <=> N-Succinyl-LL-2,6-diaminoheptanedioate. Reaction R04475. No gene is listed for this step.
Step 7: N-Succinyl-LL-2,6-diaminoheptanedioate => LL-2,6-Diaminoheptanedioate. N-Succinyl-LL-2,6-diaminoheptanedioate + H2O <=> Succinate + LL-2,6-Diaminoheptanedioate (R02734, EC 3.5.1.18). Catalysed by succinyl-diaminopimelate desuccinylase: dapE_1 (SAME_00475), dapE_2 (SAME_00925).
Step 8: LL-2,6-Diaminoheptanedioate <=> meso-2,6-Diaminoheptanedioate. Reaction R02735. No gene is listed for this step.
Step 9: meso-2,6-Diaminoheptanedioate => L-Lysine. Reaction R00451 (lysA), as in step 9 of reaction sequence 1.

## Further reactions
* UDP-N-acetylmuramoyl-L-alanyl-gamma-D-glutamyl-meso-2,6-diaminopimelate => UDP-N-acetylmuramoyl-L-alanyl-D-glutamyl-6-carboxy-L-lysyl-D-alanyl-D-alanine. ATP + UDP-N-acetylmuramoyl-L-alanyl-gamma-D-glutamyl-meso-2,6-diaminopimelate + D-Alanyl-D-alanine <=> ADP + Orthophosphate + UDP-N-acetylmuramoyl-L-alanyl-D-glutamyl-6-carboxy-L-lysyl-D-alanyl-D-alanine (R04617, EC 6.3.2.10). Catalysed by UDP-N-acetylmuramoyl-tripeptide--D-alanyl-D-alanine ligase: murF (SAME_01782).
* L-Homoserine <=> L-Aspartate 4-semialdehyde. L-Homoserine + NAD+ <=> L-Aspartate 4-semialdehyde + NADH + H+ (R01773, EC 1.1.1.3). Catalysed by homoserine dehydrogenase: hom (SAME_01396).
* L-Homoserine <=> L-Aspartate 4-semialdehyde. L-Homoserine + NADP+ <=> L-Aspartate 4-semialdehyde + NADPH + H+ (R01775, EC 1.1.1.3). Catalysed by homoserine dehydrogenase: hom.

This pathway is Lysine biosynthesis - Streptococcus acidominimus.
KEGG pathway saco00300
Class: Metabolism > Amino acid metabolism
